Organism: Saccharum spontaneum
Source: MapMan bin assignment (PLAZA 5.0)

Component (5):
Sspon.02G0001640-1A, Sspon.02G0001640-2C, Sspon.02G0034040-1B, Sspon.02G0034040-1T, Sspon.02G0034040-2C

Component (12):
Sspon.04G0014930-1A, Sspon.04G0014930-1P, Sspon.04G0014930-2B, Sspon.04G0014930-2P, Sspon.04G0014930-3C, Sspon.04G0014930-3P, Sspon.04G0014930-4D, Sspon.04G0014930-4P, Sspon.04G0014930-5P, Sspon.04G0014930-6P, Sspon.08G0020280-1B, Sspon.08G0020280-2D

MapMan bin: Protein biosynthesis > translation elongation > eEF1 aminoacyl-tRNA binding factor activity > eEF1B eEF1A-GDP-recycling complex
Identifier: 17.5.1.2
Parent bin: Protein biosynthesis > translation elongation > eEF1 aminoacyl-tRNA binding factor activity
Child terms with annotated genes: Protein biosynthesis > translation elongation > eEF1 aminoacyl-tRNA binding factor activity > eEF1B eEF1A-GDP-recycling complex > component eEF1B-beta/-delta (5); Protein biosynthesis > translation elongation > eEF1 aminoacyl-tRNA binding factor activity > eEF1B eEF1A-GDP-recycling complex > component eEF1B-gamma (12)
